RNA polymerase - Hyalella azteca
KEGG pathway hazt03020
Organism: Hyalella azteca (Eukaryotes > Animals > other Arthropods > Crustaceans)
Genes are placed on KEGG's reference pathway by orthology. The organism may not use every step.
Class: Genetic Information Processing > Transcription

Genes:
  RpII140 (108675170): DNA-directed RNA polymerase II subunit RPB2 [K03010; EC 2.7.7.6]
  RpII215 (108665593): DNA-directed RNA polymerase II subunit RPB1 isoform X1 [K03006; EC 2.7.7.6]
  RpII33 (108669675): DNA-directed RNA polymerase II subunit RPB3 [K03011]
  Rpb11 (108670874): DNA-directed RNA polymerase II subunit RPB11 [K03008]
  Polr2D (108668107): DNA-directed RNA polymerase II subunit Rpb4 [K03012]
  Rpb7 (108669332): DNA-directed RNA polymerase II subunit RPB7 [K03015]
  RpII15 (108677265): DNA-directed RNA polymerase II subunit RPB9 [K03017]
  Polr2M (108682910): DNA-directed RNA polymerase II subunit GRINL1A-like [K21987]
  RpIII128 (108664522): DNA-directed RNA polymerase III subunit RPC2 [K03021; EC 2.7.7.6]
  Polr3A (108681466): DNA-directed RNA polymerase III subunit RPC1 [K03018; EC 2.7.7.6]
  108682758: DNA-directed RNA polymerases I and III subunit RPAC2 [K03020]
  Polr1C (108680946): DNA-directed RNA polymerases I and III subunit RPAC1 [K03027]
  Polr3C (108673924): DNA-directed RNA polymerase III subunit RPC3 [K03023]
  RpIIIC53 (108669984): DNA-directed RNA polymerase III subunit rpc4 [K03026]
  Polr3F (108678085): DNA-directed RNA polymerase III subunit RPC6-like [K03025]
  108670039: DNA-directed RNA polymerase III subunit RPC7-like [K03024]
  Polr3H (108675286): DNA-directed RNA polymerase III subunit RPC8 isoform X1 [K03022]
  108678710: DNA-directed RNA polymerase III subunit RPC9 [K25304]
  Polr3K (108677666): DNA-directed RNA polymerase III subunit RPC10 isoform X1 [K03019]
  RpI1 (108679801): DNA-directed RNA polymerase I subunit RPA1 [K02999; EC 2.7.7.6]
  RpI12 (108671470): DNA-directed RNA polymerase I subunit RPA12 [K03000]
  108679314: uncharacterized protein LOC108679314 [K03005]
  Rpb5 (108671137): DNA-directed RNA polymerases I, II, and III subunit RPABC1 [K03013]
  RpII18 (108670081): DNA-directed RNA polymerases I, II, and III subunit RPABC2 [K03014]
  Rpb8 (108681301): DNA-directed RNA polymerases I, II, and III subunit RPABC3 [K03016]
